# Protein processing in endoplasmic reticulum - Tetraodon nigroviridis (spotted green pufferfish)
KEGG pathway tng04141
Organism: Tetraodon nigroviridis (spotted green pufferfish) (Eukaryotes > Animals > Fishes > other Teleostei)
Projected from a reference pathway through KEGG orthologs, so not all of it need apply to this organism.
Class: Genetic Information Processing > Folding, sorting and degradation

The endoplasmic reticulum (ER) is a subcellular organelle where proteins are folded with the help of lumenal chaperones. Newly synthesized peptides enter the ER via the sec61 pore and are glycosylated. Correctly folded proteins are packaged into transport vesicles that shuttle them to the Golgi complex. Misfolded proteins are retained within the ER lumen in complex with molecular chaperones. Proteins that are terminally misfolded bind to BiP and are directed toward degradation through the proteasome in a process called ER-associated degradation (ERAD). Accumulation of misfolded proteins in the ER causes ER stress and activates a signaling pathway called the unfolded protein response (UPR). In certain severe situations, however, the protective mechanisms activated by the UPR are not sufficient to restore normal ER function and cells die by apoptosis.

[Interactions and regulation (reference wiring, genes placed by orthology)]
GSTEN00003877G001 [SEC13]/GSTEN00035895G001 [SEC31]/GSTEN00025256G001 [SEC31] binds GSTEN00003594G001 [SEC23] group (GSTEN00003594G001 [SEC23], GSTEN00022679G001 [SEC23], GSTEN00021353G001 [SEC24], GSTEN00029902G001 [SEC24], GSTEN00012156G001 [SEC24], GSTEN00029081G001 [SEC24], GSTEN00024513G001 [SEC24]) and GSTEN00016437G001 [SAR1]/GSTEN00029899G001 [SAR1].
GSTEN00021990G001 [PREB] activates GSTEN00016437G001 [SAR1]/GSTEN00029899G001 [SAR1].
GSTEN00001596G001 [ERO1L]/GSTEN00034785G001 [ERO1L]/GSTEN00008309G001 [ERO1LB] activates GSTEN00026385G001 [PDIA1] group (GSTEN00026385G001 [PDIA1], GSTEN00015494G001 [PDIA4], GSTEN00023150G001 [PDIA6], GSTEN00010396G001 [TXNDC5]).
GSTEN00006878G001 [BCAP31] binds the complex of GSTEN00001568G001 [SSR1] group (GSTEN00001568G001 [SSR1], GSTEN00001459G001 [SSR1], GSTEN00000136G001 [SSR1], GSTEN00007023G001 [SSR1], GSTEN00014021G001 [SSR1], GSTEN00004700G001 [SSR1], GSTEN00006896G001 [SSR1], GSTEN00005228G001 [SSR2], GSTEN00028118G001 [SSR4]) + GSTEN00027282G001 [SEC61A] group (GSTEN00027282G001 [SEC61A], GSTEN00013644G001 [SEC61A], GSTEN00034040G001 [SEC61B], GSTEN00005664G001 [SEC61G], GSTEN00015468G001 [SEC61G]).
GSTEN00025582G001 [SVIP] inhibits GSTEN00012830G001 [UBXN1_4] group (GSTEN00012830G001 [UBXN1_4], GSTEN00031165G001 [UBXN1_4], GSTEN00024686G001 [UBXN6], GSTEN00003875G001 [NSFL1C]) and GSTEN00022333G001 [NPLOC4].
GSTEN00025582G001 [SVIP] binds GSTEN00028646G001 [VCP].
GSTEN00012830G001 [UBXN1_4] group binds GSTEN00028646G001 [VCP].
GSTEN00022333G001 [NPLOC4] binds GSTEN00028646G001 [VCP] and GSTEN00029580G001 [UFD1].
GSTEN00019977G001 [EIF2AK3] activates GSTEN00022999G001 [EIF2S1] by phosphorylation.
GSTEN00019977G001 [EIF2AK3] activates GSTEN00031468G001 [NFE2L2]/GSTEN00028033G001 [NFE2L2].
GSTEN00022999G001 [EIF2S1] activates GSTEN00021675G001 [ATF4].
GSTEN00021675G001 [ATF4] activates GSTEN00013575G001 [DDIT3].
GSTEN00031468G001 [NFE2L2]/GSTEN00028033G001 [NFE2L2] activates GSTEN00013575G001 [DDIT3].
GSTEN00033039G001 [WFS1]/GSTEN00024585G001 [WFS1] inhibits GSTEN00020188G001 [ATF6A]/GSTEN00004219G001 [ATF6B].
GSTEN00020188G001 [ATF6A]/GSTEN00004219G001 [ATF6B] activates GSTEN00013575G001 [DDIT3].
GSTEN00001565G001 [ERN1]/GSTEN00033402G001 [ERN1] activates GSTEN00025207G001 [TRAF2]/GSTEN00020052G001 [TRAF2]/GSTEN00017168G001 [TRAF2] and GSTEN00029066G001 [XBP1].
GSTEN00029066G001 [XBP1] activates GSTEN00013575G001 [DDIT3].
GSTEN00026353G001 [MAP2K7] activates GSTEN00019882G001 [JNK]/GSTEN00014434G001 [JNK]/GSTEN00030625G001 [JNK].
GSTEN00021995G001 [BAX] activates GSTEN00030801G001 [CAPN1] group (GSTEN00030801G001 [CAPN1], GSTEN00014283G001 [CAPN1], GSTEN00030802G001 [CAPN2], GSTEN00030804G001 [CAPN2], GSTEN00008927G001 [CAPN2]).

[Genes]
GSTEN00027282G001: unnamed protein product [K10956]
GSTEN00013644G001: unnamed protein product [K10956]
GSTEN00034040G001: unnamed protein product [K09481]
GSTEN00005664G001: unnamed protein product [K07342]
GSTEN00015468G001: unnamed protein product [K07342]
GSTEN00021474G001: unnamed protein product [K12275]
GSTEN00016840G001: unnamed protein product [K12275]
GSTEN00030258G001: unnamed protein product [K09540]
GSTEN00020977G001: unnamed protein product [K12666]
GSTEN00007542G001: unnamed protein product [K12667]
GSTEN00014099G001: unnamed protein product [K12667]
GSTEN00015177G001: unnamed protein product [K12668]
GSTEN00020604G001: unnamed protein product [K12670]
GSTEN00012315G001: unnamed protein product [K07151; EC 2.4.99.18]
GSTEN00004276G001: unnamed protein product [K07151; EC 2.4.99.18]
GSTEN00005924G001: unnamed protein product [K07151; EC 2.4.99.18]
GSTEN00025848G001: unnamed protein product [K07151; EC 2.4.99.18]
GSTEN00033513G001: unnamed protein product [K19478]
GSTEN00010713G001: unnamed protein product [K19478]
GSTEN00034856G001: unnamed protein product [K26501]
GSTEN00033486G001: unnamed protein product [K01228; EC 3.2.1.106]
GSTEN00021560G001: unnamed protein product [K13999]
GSTEN00030806G001: unnamed protein product [K14000]
GSTEN00012053G001: unnamed protein product [K14001]
GSTEN00016336G001: unnamed protein product [K09486]
GSTEN00034701G001: unnamed protein product [K09490; EC 5.6.1.10]
GSTEN00012841G001: unnamed protein product [K09517]
GSTEN00001161G001: unnamed protein product [K09523]
GSTEN00026104G001: unnamed protein product [K09523]
GSTEN00024356G001: unnamed protein product [K09523]
GSTEN00021791G001: unnamed protein product [K09530; EC 1.8.4.-]
GSTEN00029760G001: unnamed protein product [K09487]
GSTEN00031169G001: unnamed protein product [K05546; EC 3.2.1.207]
GSTEN00034392G001: unnamed protein product [K08288]
GSTEN00008020G001: unnamed protein product [K08056; EC 5.3.4.1]
GSTEN00019677G001: unnamed protein product [K08056; EC 5.3.4.1]
GSTEN00028833G001: unnamed protein product [K08057]
GSTEN00027754G001: unnamed protein product [K08057]
GSTEN00029140G001: unnamed protein product [K01230; EC 3.2.1.113]
GSTEN00009270G001: unnamed protein product [K01230; EC 3.2.1.113]
GSTEN00035449G001: unnamed protein product [K01230; EC 3.2.1.113]
GSTEN00009295G001: unnamed protein product [K23741; EC 3.2.1.209]
GSTEN00004960G001: unnamed protein product [K23741; EC 3.2.1.209]
GSTEN00011989G001: unnamed protein product [K10082]
GSTEN00000901G001: unnamed protein product [K10080]
GSTEN00014427G001: unnamed protein product [K10080]
GSTEN00021990G001: unnamed protein product [K14003]
GSTEN00016437G001: unnamed protein product [K07953; EC 3.6.5.-]
GSTEN00029899G001: unnamed protein product [K07953; EC 3.6.5.-]
GSTEN00003877G001: unnamed protein product [K14004]
GSTEN00035895G001: unnamed protein product [K14005]
GSTEN00025256G001: unnamed protein product [K14005]
GSTEN00003594G001: unnamed protein product [K14006]
GSTEN00022679G001: unnamed protein product [K14006]
GSTEN00021353G001: unnamed protein product [K14007]
GSTEN00029902G001: unnamed protein product [K14007]
GSTEN00012156G001: unnamed protein product [K14007]
GSTEN00029081G001: unnamed protein product [K14007]
GSTEN00024513G001: unnamed protein product [K14007]
GSTEN00031953G001: unnamed protein product [K11718; EC 2.4.1.-]
GSTEN00026105G001: unnamed protein product [K11718; EC 2.4.1.-]
GSTEN00027494G001: unnamed protein product [K10084]
GSTEN00023343G001: unnamed protein product [K10085]
GSTEN00024738G001: unnamed protein product [K10086]
GSTEN00012649G001: unnamed protein product [K10086]
GSTEN00026385G001: unnamed protein product [K09580; EC 5.3.4.1]
GSTEN00015494G001: unnamed protein product [K09582; EC 5.3.4.1]
GSTEN00023150G001: unnamed protein product [K09584; EC 5.3.4.1]
GSTEN00010396G001: unnamed protein product [K13984; EC 5.3.4.1]
GSTEN00001596G001: unnamed protein product [K10950; EC 1.8.4.-]
GSTEN00034785G001: unnamed protein product [K10950; EC 1.8.4.-]
GSTEN00008309G001: unnamed protein product [K10976; EC 1.8.4.-]
GSTEN00027251G001: unnamed protein product [K10088]
GSTEN00030733G001: unnamed protein product [K14008]
GSTEN00001568G001: unnamed protein product [K13249]
GSTEN00001459G001: unnamed protein product [K13249]
GSTEN00000136G001: unnamed protein product [K13249]
GSTEN00007023G001: unnamed protein product [K13249]
GSTEN00014021G001: unnamed protein product [K13249]
GSTEN00004700G001: unnamed protein product [K13249]
GSTEN00006896G001: unnamed protein product [K13249]
GSTEN00005228G001: unnamed protein product [K13250]
GSTEN00028118G001: unnamed protein product [K04571]
GSTEN00006878G001: unnamed protein product [K14009]
GSTEN00015587G001: unnamed protein product [K14010]
GSTEN00023678G001: unnamed protein product [K14010]
GSTEN00035321G001: unnamed protein product [K11519]
GSTEN00008870G001: unnamed protein product [K13989]
GSTEN00008871G001: unnamed protein product [K13989]
GSTEN00012830G001: unnamed protein product [K24348]
GSTEN00031165G001: unnamed protein product [K24348]
GSTEN00024686G001: unnamed protein product [K14011]
GSTEN00003875G001: unnamed protein product [K14012]
GSTEN00025582G001: unnamed protein product [K14014]
GSTEN00028646G001: unnamed protein product [K13525]
GSTEN00022333G001: unnamed protein product [K14015]
GSTEN00029580G001: unnamed protein product [K14016]
GSTEN00016340G001: unnamed protein product [K03283]
GSTEN00034205G001: unnamed protein product [K03283]
GSTEN00007190G001: unnamed protein product [K03283]
GSTEN00007191G001: unnamed protein product [K03283]
GSTEN00007193G001: unnamed protein product [K03283]
GSTEN00028179G001: unnamed protein product [K03283]
GSTEN00035563G001: unnamed protein product [K09503]
GSTEN00026305G001: unnamed protein product [K09507]
GSTEN00019766G001: unnamed protein product [K09507]
GSTEN00030487G001: unnamed protein product [K09508]
GSTEN00035893G001: unnamed protein product [K09518]
GSTEN00016441G001: unnamed protein product [K09518]
GSTEN00008611G001: unnamed protein product [K09525]
GSTEN00009789G001: unnamed protein product [K09525]
GSTEN00023492G001: unnamed protein product [K09525]
GSTEN00035763G001: unnamed protein product [K09525]
GSTEN00022996G001: unnamed protein product [K04079]
GSTEN00020722G001: unnamed protein product [K04079]
GSTEN00020724G001: unnamed protein product [K04079]
GSTEN00032245G001: unnamed protein product [K09485]
GSTEN00001603G001: unnamed protein product [K09556]
GSTEN00030694G001: unnamed protein product [K09556]
GSTEN00021888G001: unnamed protein product [K09562]
GSTEN00034201G001: unnamed protein product [K09541]
GSTEN00027051G001: unnamed protein product [K09541]
GSTEN00018985G001: unnamed protein product [K09542]
GSTEN00004679G001: unnamed protein product [K13719; EC 3.1.2.-]
GSTEN00013806G001: unnamed protein product [K14018]
GSTEN00035841G001: unnamed protein product [K10839]
GSTEN00005778G001: unnamed protein product [K10839]
GSTEN00008990G001: unnamed protein product [K04523]
GSTEN00033706G001: unnamed protein product [K01456; EC 3.5.1.52]
GSTEN00028238G001: unnamed protein product [K10597; EC 2.3.2.27]
GSTEN00019977G001: unnamed protein product [K08860; EC 2.7.11.1]
GSTEN00022999G001: unnamed protein product [K03237]
GSTEN00031468G001: unnamed protein product [K05638]
GSTEN00028033G001: unnamed protein product [K05638]
GSTEN00021675G001: unnamed protein product [K04374]
GSTEN00013575G001: unnamed protein product [K04452]
GSTEN00020188G001: unnamed protein product [K09054]
GSTEN00004219G001: unnamed protein product [K09049]
GSTEN00033039G001: unnamed protein product [K14020]
GSTEN00024585G001: unnamed protein product [K14020]
GSTEN00008265G001: unnamed protein product [K08653; EC 3.4.21.112]
GSTEN00025473G001: unnamed protein product [K07765; EC 3.4.24.85]
GSTEN00029066G001: unnamed protein product [K09027]
GSTEN00001565G001: unnamed protein product [K08852; EC 2.7.11.1, 3.1.26.-]
GSTEN00033402G001: unnamed protein product [K08852; EC 2.7.11.1, 3.1.26.-]
GSTEN00025207G001: unnamed protein product [K03173; EC 2.3.2.27]
GSTEN00020052G001: unnamed protein product [K03173; EC 2.3.2.27]
GSTEN00017168G001: unnamed protein product [K03173; EC 2.3.2.27]
GSTEN00026353G001: unnamed protein product [K04431; EC 2.7.12.2]
GSTEN00019882G001: unnamed protein product [K04440; EC 2.7.11.24]
GSTEN00014434G001: unnamed protein product [K04440; EC 2.7.11.24]
GSTEN00030625G001: unnamed protein product [K04440; EC 2.7.11.24]
GSTEN00021995G001: unnamed protein product [K02159]
GSTEN00030801G001: unnamed protein product [K01367; EC 3.4.22.52]
GSTEN00014283G001: unnamed protein product [K01367; EC 3.4.22.52]
GSTEN00030802G001: unnamed protein product [K03853; EC 3.4.22.53]
GSTEN00030804G001: unnamed protein product [K03853; EC 3.4.22.53]
GSTEN00008927G001: unnamed protein product [K03853; EC 3.4.22.53]
GSTEN00015525G001: unnamed protein product [K10661; EC 2.3.2.27]
GSTEN00012035G001: unnamed protein product [K10661; EC 2.3.2.27]
GSTEN00003577G001: unnamed protein product [K04554; EC 2.3.2.23]
GSTEN00005212G001: unnamed protein product [K10575; EC 2.3.2.23]
GSTEN00021599G001: unnamed protein product [K10575; EC 2.3.2.23]
GSTEN00005334G001: unnamed protein product [K10575; EC 2.3.2.23]
GSTEN00016282G001: unnamed protein product [K10575; EC 2.3.2.23]
GSTEN00004315G001: unnamed protein product [K04555; EC 2.3.2.23]
GSTEN00017273G001: unnamed protein product [K10666; EC 2.3.2.27]
GSTEN00012802G001: unnamed protein product [K14025]
GSTEN00020693G001: unnamed protein product [K14026]
GSTEN00021431G001: unnamed protein product [K10636; EC 2.3.2.36]
GSTEN00003771G001: unnamed protein product [K06689; EC 2.3.2.23]
GSTEN00009663G001: unnamed protein product [K06689; EC 2.3.2.23]
GSTEN00019941G001: unnamed protein product [K06689; EC 2.3.2.23]
GSTEN00031579G001: unnamed protein product [K06689; EC 2.3.2.23]
GSTEN00011922G001: unnamed protein product [K06689; EC 2.3.2.23]
GSTEN00025039G001: unnamed protein product [K04556; EC 2.3.2.31]
GSTEN00008999G001: unnamed protein product [K03868; EC 2.3.2.32]
GSTEN00004655G001: unnamed protein product [K03094]
GSTEN00029891G001: unnamed protein product [K03094]
GSTEN00023598G001: unnamed protein product [K10100]

[Compounds on the reference map, across all species]
Calcium cation; (Glc)3 (GlcNAc)2 (Man)9 (Asn)1; (Glc)1 (GlcNAc)2 (Man)9 (Asn)1; (GlcNAc)2 (Man)9 (Asn)1; (GlcNAc)2 (Man)5 (Asn)1; (GlcNAc)2 (Man)8 (Asn)1

[Related pathways]
N-Glycan biosynthesis; Proteasome; Protein export; Apoptosis
